Regulon: Bostr.20903s0139 targets
Species: Boechera stricta
Database: PlantRegMap
Method: promoter motif matches that lie in conserved elements or pass the FunTFBS conservation filter

Targets with a functional binding site (FunTFBS) (53):
Bostr.0597s0066 Bostr.7305s0048 Bostr.20903s0188 Bostr.0568s0136 Bostr.0568s0224 Bostr.2983s0045 Bostr.1460s0155 Bostr.4824s0072 Bostr.17584s0010 Bostr.3751s0007 Bostr.0556s0472 Bostr.26675s0159 Bostr.19424s0573 Bostr.13671s0151 Bostr.3288s0090 Bostr.18351s0267 Bostr.25219s0206 Bostr.25463s0136 Bostr.7867s0368 Bostr.25219s0009 Bostr.30275s0290 Bostr.7867s1539 Bostr.19424s1073 Bostr.7867s0369 Bostr.26833s0044
Bostr.7867s0225 Bostr.25219s0291 Bostr.19424s0479 Bostr.6192s0013 Bostr.26527s0458 Bostr.19424s1091 Bostr.23794s0094 Bostr.7128s0438 Bostr.3288s0076 Bostr.26833s0301 Bostr.25993s0432 Bostr.3288s0077 Bostr.2128s0044 Bostr.19424s0429 Bostr.7305s0013 Bostr.13158s0068 Bostr.30275s0291 Bostr.2902s0020 Bostr.26833s0360 Bostr.7128s0143 Bostr.19424s0889 Bostr.22252s0203 Bostr.30275s0263 Bostr.18473s0253 Bostr.26527s0459
Bostr.2570s0145 Bostr.3288s0089 Bostr.6864s0066

Targets with a motif in a conserved element (331):
Bostr.0124s0013, Bostr.0124s0014, Bostr.0556s0047, Bostr.0556s0067, Bostr.0556s0098, Bostr.0556s0266, Bostr.0556s0401, Bostr.0556s0430, Bostr.0556s0471, Bostr.0556s0474, Bostr.0556s0564, Bostr.0556s0586, Bostr.0556s0599, Bostr.0556s0733, Bostr.0568s0069, Bostr.0568s0101, Bostr.0568s0161, Bostr.0568s0317, Bostr.0568s0439, Bostr.0568s0461, Bostr.0568s0559, Bostr.0568s0560, Bostr.0568s0568, Bostr.0597s0001, Bostr.0697s0010,
Bostr.0697s0138, Bostr.10040s0034, Bostr.10040s0116, Bostr.10058s0043, Bostr.10064s0048, Bostr.10064s0057, Bostr.10199s0027, Bostr.10273s0038, Bostr.10273s0043, Bostr.10273s0044, Bostr.10273s0045, Bostr.10273s0133, Bostr.10273s0236, Bostr.10273s0237, Bostr.10273s0284, Bostr.10273s0372, Bostr.10273s0465, Bostr.10273s0487, Bostr.10689s0102, Bostr.11793s0055, Bostr.11793s0057, Bostr.11793s0083, Bostr.11793s0091, Bostr.12302s0081, Bostr.12645s0004,
Bostr.12659s0026, Bostr.12659s0112, Bostr.12659s0183, Bostr.12659s0402, Bostr.12659s0426, Bostr.12722s0033, Bostr.13083s0005, Bostr.13129s0027, Bostr.13129s0035, Bostr.13129s0052, Bostr.13129s0094, Bostr.13129s0152, Bostr.13129s0176, Bostr.13129s0239, Bostr.13129s0290, Bostr.13129s0377, Bostr.13129s0444, Bostr.13129s0445, Bostr.13129s0480, Bostr.13158s0004, Bostr.13158s0171, Bostr.13158s0260, Bostr.13175s0028, Bostr.13175s0106, Bostr.13404s0024,
Bostr.13671s0023, Bostr.13671s0078, Bostr.13671s0122, Bostr.13671s0242, Bostr.13671s0281, Bostr.13671s0396, Bostr.13671s0425, Bostr.13671s0446, Bostr.13671s0454, Bostr.14419s0012, Bostr.1460s0043, Bostr.1460s0061, Bostr.1460s0129, Bostr.1460s0130, Bostr.1460s0175, Bostr.15654s0003, Bostr.15654s0038, Bostr.15654s0097, Bostr.15697s0117, Bostr.15774s0172, Bostr.15774s0320, Bostr.16335s0023, Bostr.16335s0039, Bostr.16335s0077, Bostr.16335s0078,
Bostr.18351s0144, Bostr.18351s0276, Bostr.18473s0022, Bostr.18473s0069, Bostr.18473s0070, Bostr.18473s0124, Bostr.18473s0243, Bostr.18473s0304, Bostr.19424s0056, Bostr.19424s0091, Bostr.19424s0191, Bostr.19424s0228, Bostr.19424s0300, Bostr.19424s0450, Bostr.19424s0454, Bostr.19424s0458, Bostr.19424s0556, Bostr.19424s0632, Bostr.19424s0704, Bostr.19424s0720, Bostr.19424s0990, Bostr.19424s0991, Bostr.19424s1125, Bostr.20055s0048, Bostr.20055s0085,
Bostr.20055s0096, Bostr.20129s0031, Bostr.20129s0189, Bostr.20129s0304, Bostr.20129s0366, Bostr.20129s0367, Bostr.20129s0395, Bostr.20129s0403, Bostr.20129s0459, Bostr.20129s0469, Bostr.20129s0512, Bostr.20505s0080, Bostr.20505s0149, Bostr.20505s0170, Bostr.20505s0187, Bostr.20903s0005, Bostr.20903s0039, Bostr.2128s0078, Bostr.2128s0134, Bostr.2128s0140, Bostr.21942s0009, Bostr.22157s0083, Bostr.22252s0021, Bostr.22252s0030, Bostr.22252s0106,
Bostr.22252s0316, Bostr.22252s0357, Bostr.22252s0366, Bostr.22252s0374, Bostr.23794s0127, Bostr.23794s0269, Bostr.23794s0270, Bostr.23794s0301, Bostr.23794s0429, Bostr.23794s0644, Bostr.23794s0664, Bostr.23794s0665, Bostr.23794s0765, Bostr.2392s0064, Bostr.24513s0005, Bostr.24513s0022, Bostr.24513s0150, Bostr.25219s0194, Bostr.25219s0195, Bostr.25219s0240, Bostr.25219s0248, Bostr.25219s0341, Bostr.25219s0353, Bostr.25375s0019, Bostr.25463s0093,
Bostr.25463s0120, Bostr.25463s0143, Bostr.25463s0233, Bostr.25463s0319, Bostr.25463s0408, Bostr.2570s0013, Bostr.2570s0088, Bostr.2570s0159, Bostr.2570s0167, Bostr.25993s0076, Bostr.25993s0198, Bostr.25993s0199, Bostr.25993s0206, Bostr.25993s0231, Bostr.25993s0379, Bostr.25993s0461, Bostr.25993s0478, Bostr.25993s0515, Bostr.2618s0044, Bostr.26326s0107, Bostr.26527s0179, Bostr.26527s0213, Bostr.26527s0248, Bostr.26527s0368, Bostr.26675s0074,
Bostr.26675s0279, Bostr.26675s0368, Bostr.26675s0369, Bostr.26675s0445, Bostr.26675s0449, Bostr.26833s0296, Bostr.26833s0378, Bostr.26833s0389, Bostr.26833s0404, Bostr.26833s0420, Bostr.26833s0522, Bostr.26833s0585, Bostr.26833s0678, Bostr.26833s0683, Bostr.26833s0855, Bostr.26959s0024, Bostr.26959s0115, Bostr.26959s0149, Bostr.26959s0150, Bostr.26959s0168, Bostr.26959s0199, Bostr.26959s0308, Bostr.26959s0430, Bostr.27895s0140, Bostr.27991s0003,
Bostr.27991s0006, Bostr.27991s0102, Bostr.28243s0044, Bostr.28625s0002, Bostr.28625s0076, Bostr.28625s0087, Bostr.28625s0096, Bostr.28625s0097, Bostr.28625s0245, Bostr.2902s0111, Bostr.2902s0119, Bostr.2902s0120, Bostr.2902s0193, Bostr.2902s0213, Bostr.2902s0215, Bostr.2902s0262, Bostr.2902s0376, Bostr.29044s0004, Bostr.29246s0020, Bostr.29827s0061, Bostr.29827s0073, Bostr.29827s0136, Bostr.29827s0263, Bostr.2983s0044, Bostr.2983s0059,
Bostr.30057s0001, Bostr.30057s0048, Bostr.30057s0097, Bostr.30275s0061, Bostr.30275s0062, Bostr.30275s0074, Bostr.30275s0115, Bostr.30275s0226, Bostr.30275s0326, Bostr.30275s0358, Bostr.3148s0210, Bostr.3288s0123, Bostr.3288s0130, Bostr.3288s0141, Bostr.3288s0168, Bostr.3288s0169, Bostr.3288s0186, Bostr.3359s0047, Bostr.3359s0050, Bostr.3359s0059, Bostr.3359s0070, Bostr.3640s0014, Bostr.3640s0015, Bostr.3640s0023, Bostr.3640s0028,
Bostr.3640s0033, Bostr.3640s0144, Bostr.3751s0046, Bostr.3877s0037, Bostr.5022s0014, Bostr.5022s0016, Bostr.5022s0057, Bostr.5022s0058, Bostr.5022s0104, Bostr.5325s0070, Bostr.5342s0023, Bostr.6251s0012, Bostr.6251s0044, Bostr.6251s0045, Bostr.6251s0052, Bostr.6251s0097, Bostr.6251s0144, Bostr.6758s0024, Bostr.6864s0035, Bostr.6864s0037, Bostr.6864s0038, Bostr.6864s0047, Bostr.6864s0048, Bostr.6864s0105, Bostr.6864s0123,
Bostr.6864s0168, Bostr.6864s0183, Bostr.7128s0044, Bostr.7128s0045, Bostr.7128s0080, Bostr.7128s0239, Bostr.7128s0249, Bostr.7128s0320, Bostr.7128s0505, Bostr.7128s0535, Bostr.7128s0602, Bostr.7128s0677, Bostr.7305s0069, Bostr.7867s0140, Bostr.7867s0233, Bostr.7867s0459, Bostr.7867s0646, Bostr.7867s0713, Bostr.7867s1081, Bostr.7867s1202, Bostr.7867s1312, Bostr.7867s1416, Bostr.7867s1449, Bostr.7867s1491, Bostr.7867s1526,
Bostr.7867s1528, Bostr.7867s1598, Bostr.7867s1632, Bostr.7903s0152, Bostr.9345s0017, Bostr.9638s0051
